A KEGG organism pathway
Organism: Moorella thermoacetica ATCC 39073 (Prokaryotes > Bacteria > Clostridia > Neomoorella)
Genes are placed on KEGG's reference pathway by orthology. The organism may not use every step.

[Reaction sequence 1]
1) 5-(2-Hydroxyethyl)-4-methylthiazole => 4-Methyl-5-(2-phosphooxyethyl)thiazole. ATP + 5-(2-Hydroxyethyl)-4-methylthiazole <=> ADP + 4-Methyl-5-(2-phosphooxyethyl)thiazole (R04448, EC 2.7.1.50). Catalysed by hydroxyethylthiazole kinase: Moth_2017.
2) New starting compound: 4-Amino-5-hydroxymethyl-2-methylpyrimidine => 4-Amino-2-methyl-5-(phosphooxymethyl)pyrimidine. ATP + 4-Amino-5-hydroxymethyl-2-methylpyrimidine <=> ADP + 4-Amino-2-methyl-5-(phosphooxymethyl)pyrimidine (R03471, EC 2.7.1.49). Catalysed by hydroxymethylpyrimidine/phosphomethylpyrimidine kinase: Moth_0867.
3) 4-Amino-2-methyl-5-(phosphooxymethyl)pyrimidine => 4-Amino-5-hydroxymethyl-2-methylpyrimidine diphosphate. ATP + 4-Amino-2-methyl-5-(phosphooxymethyl)pyrimidine <=> ADP + 4-Amino-5-hydroxymethyl-2-methylpyrimidine diphosphate (R04509, EC 2.7.4.7). Catalysed by hydroxymethylpyrimidine/phosphomethylpyrimidine kinase: Moth_0867.
4) 4-Amino-5-hydroxymethyl-2-methylpyrimidine diphosphate + 4-Methyl-5-(2-phosphooxyethyl)thiazole => Thiamin monophosphate. 4-Amino-5-hydroxymethyl-2-methylpyrimidine diphosphate + 4-Methyl-5-(2-phosphooxyethyl)thiazole <=> Diphosphate + Thiamin monophosphate (R03223, EC 2.5.1.3). Catalysed by thiamine-phosphate pyrophosphorylase: Moth_0547, Moth_2162.

[Reaction sequence 2 (genes listed for only part of it)]
1) Sulfur-carrier protein => Adenylyl-[sulfur-carrier protein]. Reaction R07459. No gene is listed for this step.
2) Adenylyl-[sulfur-carrier protein] => Thiocarboxy-[sulfur-carrier protein]. [Enzyme]-S-sulfanylcysteine + Adenylyl-[sulfur-carrier protein] + Reduced acceptor <=> AMP + Thiocarboxy-[sulfur-carrier protein] + [Enzyme]-cysteine + Acceptor (R07461, EC 2.8.1.4). Catalysed by tRNA uracil 4-sulfurtransferase: Moth_0198.
3) New starting compound: L-Tyrosine => Iminoglycine. L-Tyrosine + S-Adenosyl-L-methionine + Reduced acceptor <=> Iminoglycine + 4-Cresol + 5'-Deoxyadenosine + L-Methionine + Acceptor (R10246, EC 4.1.99.19). Catalysed by 2-iminoacetate synthase: Moth_1664, Moth_1734.
4) 1-Deoxy-D-xylulose 5-phosphate + Iminoglycine + Thiocarboxy-[sulfur-carrier protein] => 2-[(2R,5Z)-2-Carboxy-4-methylthiazol-5(2H)-ylidene]ethyl phosphate. 1-Deoxy-D-xylulose 5-phosphate + Iminoglycine + Thiocarboxy-[sulfur-carrier protein] <=> 2-[(2R,5Z)-2-Carboxy-4-methylthiazol-5(2H)-ylidene]ethyl phosphate + Sulfur-carrier protein + 2 H2O (R10247, EC 2.8.1.10). Catalysed by thiazole synthase: Moth_1663.
5) 2-[(2R,5Z)-2-Carboxy-4-methylthiazol-5(2H)-ylidene]ethyl phosphate => 2-(2-Carboxy-4-methylthiazol-5-yl)ethyl phosphate. Reaction R09977. No gene is listed for this step.
6) New starting compound: Aminoimidazole ribotide => 4-Amino-2-methyl-5-(phosphooxymethyl)pyrimidine. Aminoimidazole ribotide + S-Adenosyl-L-methionine <=> 4-Amino-2-methyl-5-(phosphooxymethyl)pyrimidine + 5'-Deoxyadenosine + L-Methionine + Formate + CO (R03472, EC 4.1.99.17). Catalysed by phosphomethylpyrimidine synthase: Moth_1401.
7) 4-Amino-2-methyl-5-(phosphooxymethyl)pyrimidine => 4-Amino-5-hydroxymethyl-2-methylpyrimidine diphosphate. Reaction R04509 (Moth_0867), as in step 3 of reaction sequence 1.
8) 4-Amino-5-hydroxymethyl-2-methylpyrimidine diphosphate + 2-(2-Carboxy-4-methylthiazol-5-yl)ethyl phosphate => Thiamin monophosphate. 4-Amino-5-hydroxymethyl-2-methylpyrimidine diphosphate + 2-(2-Carboxy-4-methylthiazol-5-yl)ethyl phosphate <=> Thiamin monophosphate + Diphosphate + CO2 (R10712, EC 2.5.1.3). Catalysed by thiamine-phosphate pyrophosphorylase: Moth_0547, Moth_2162.
9) Thiamin monophosphate => Thiamin diphosphate. ATP + Thiamin monophosphate <=> ADP + Thiamin diphosphate (R00617, EC 2.7.4.16). Catalysed by thiamine-monophosphate kinase: Moth_1157.

[Further reactions]
- Thiamin monophosphate => Thiamine. Thiamin monophosphate + H2O <=> Thiamine + Orthophosphate (R02135, EC 3.1.3.100). Catalysed by ribosome biogenesis GTPase / thiamine phosphate phosphatase: Moth_0913.
- Thiamin diphosphate => Thiamin monophosphate. Thiamin diphosphate + H2O <=> Thiamin monophosphate + Orthophosphate (R00615, EC 3.6.1.-). Catalysed by ribosome biogenesis GTPase / thiamine phosphate phosphatase: Moth_0913.
- Thiamin diphosphate => Thiamin triphosphate. Thiamin diphosphate + ADP <=> Thiamin triphosphate + AMP (R11319, EC 2.7.4.3). Catalysed by adenylate kinase: Moth_2439.
- D-Glyceraldehyde 3-phosphate + Pyruvate => 1-Deoxy-D-xylulose 5-phosphate. Pyruvate + D-Glyceraldehyde 3-phosphate <=> 1-Deoxy-D-xylulose 5-phosphate + CO2 (R05636, EC 2.2.1.7). Catalysed by 1-deoxy-D-xylulose-5-phosphate synthase: Moth_1511.
- [Enzyme]-cysteine + L-Cysteine => [Enzyme]-S-sulfanylcysteine. [Enzyme]-cysteine + L-Cysteine <=> [Enzyme]-S-sulfanylcysteine + L-Alanine (R07460, EC 2.8.1.7). Catalysed by cysteine desulfurase: Moth_0199, Moth_1652.

The pathway described above: Thiamine metabolism - Moorella thermoacetica ATCC 39073
KEGG pathway mta00730
Class: Metabolism > Metabolism of cofactors and vitamins

[Modules complete in this genome]
- Thiamine salvage pathway, HMP/HET => TMP (M00899)
